Pathway: Vancomycin resistance - Janthinobacterium svalbardensis
KEGG pathway jsv01502
Organism: Janthinobacterium svalbardensis (Prokaryotes > Bacteria > Betaproteobacteria > Janthinobacterium)
Genes are placed on KEGG's reference pathway by orthology. The organism may not use every step.
Class: Human Diseases > Drug resistance: antimicrobial

[Genes]
  CNX70_00915: D-alanyl-D-alanine dipeptidase [K08641; EC 3.4.13.22]
  CNX70_05685: D-alanine--D-alanine ligase [K01921; EC 6.3.2.4]
  alr (CNX70_19490): alanine racemase [K01775; EC 5.1.1.1]
  alr (CNX70_20425): alanine racemase [K01775; EC 5.1.1.1]
  CNX70_05655: UDP-N-acetylmuramoyl-tripeptide--D-alanyl-D-alanine ligase [K01929; EC 6.3.2.10]
  CNX70_05660: phospho-N-acetylmuramoyl-pentapeptide-transferase [K01000; EC 2.7.8.13]
  murG (CNX70_05675): undecaprenyldiphospho-muramoylpentapeptide beta-N-acetylglucosaminyltransferase [K02563; EC 2.4.1.227]
